Phosphatidylglycerol biosynthesis in Streptococcus cuniculi

Class: Phospholipid metabolism. Proteins placed by automatic annotation (unreviewed entries).

Sub-pathway: phosphatidylglycerol from CDP-diacylglycerol
Step 1 of 2: CDP-diacylglycerol--glycerol-3-phosphate 1-phosphatidyltransferase (EC 2.7.8.5). Genes: BU202_07180 (A0A1Q8E6L9)
  a CDP-1,2-diacyl-sn-glycerol + sn-glycerol 3-phosphate = a 1,2-diacyl-sn-glycero-3-phospho-(1'-sn-glycero-3'-phosphate) + CMP + H(+) [RHEA:12593]
